Isopentenyl diphosphate biosynthesis via DXP pathway in Pseudomonas spelaei

Class: Isoprenoid biosynthesis. Proteins placed by automatic annotation (unreviewed entries).

Sub-pathway: isopentenyl diphosphate from 1-deoxy-D-xylulose 5-phosphate
Step 1 of 6: 1-deoxy-D-xylulose-5-phosphate reductoisomerase (EC 1.1.1.267). Genes: dxr (GNF76_05565, A0A6I3W796), dxr (GNF76_02510, A0A6I3W7A8)
  2-C-methyl-D-erythritol 4-phosphate + NADP(+) = 1-deoxy-D-xylulose 5-phosphate + NADPH + H(+) [RHEA:13717]
Step 2 of 6: 2-C-methyl-D-erythritol 4-phosphate cytidylyltransferase (EC 2.7.7.60). Genes: ispD (GNF76_02430, A0A6I3W6L1)
  2-C-methyl-D-erythritol 4-phosphate + CTP + H(+) = 4-CDP-2-C-methyl-D-erythritol + diphosphate [RHEA:13429]
Step 3 of 6: 4-(cytidine 5'-diphospho)-2-C-methyl-D-erythritol kinase (EC 2.7.1.148). Genes: ispE (GNF76_03860, A0A6I3W9R8)
  4-CDP-2-C-methyl-D-erythritol + ATP = 4-CDP-2-C-methyl-D-erythritol 2-phosphate + ADP + H(+) [RHEA:18437]
Step 4 of 6: 2-C-methyl-D-erythritol 2,4-cyclodiphosphate synthase (EC 4.6.1.12). Genes: ispF (GNF76_02410, A0A6I3W785)
  4-CDP-2-C-methyl-D-erythritol 2-phosphate = 2-C-methyl-D-erythritol 2,4-cyclic diphosphate + CMP [RHEA:23864]
Step 5 of 6: (E)-4-hydroxy-3-methylbut-2-enyl-diphosphate synthase (flavodoxin) (EC 1.17.7.3). Genes: ispG (GNF76_03105, A0A6I3VZH7), ispG (GNF76_05525, A0A6I3W8K7)
  (2E)-4-hydroxy-3-methylbut-2-enyl diphosphate + oxidized [flavodoxin] + H2O + 2 H(+) = 2-C-methyl-D-erythritol 2,4-cyclic diphosphate + reduced [flavodoxin] [RHEA:43604]
Step 6 of 6: 4-hydroxy-3-methylbut-2-enyl diphosphate reductase (EC 1.17.7.4). Genes: ispH (GNF76_05530, A0A6I3W6W8), ispH (GNF76_19460, A0A6I3WH96)
  dimethylallyl diphosphate + 2 oxidized [2Fe-2S]-[ferredoxin] + H2O = (2E)-4-hydroxy-3-methylbut-2-enyl diphosphate + 2 reduced [2Fe-2S]-[ferredoxin] + 2 H(+) [RHEA:24825]
  isopentenyl diphosphate + 2 oxidized [2Fe-2S]-[ferredoxin] + H2O = (2E)-4-hydroxy-3-methylbut-2-enyl diphosphate + 2 reduced [2Fe-2S]-[ferredoxin] + 2 H(+) [RHEA:24488]
